Mycoplasma sp. VS42A

Carbohydrate-active enzymes of this genome, by CAZy family (locus or protein name [GenBank protein]).
Taxonomy ID: 3398774
Lineage: cellular organisms; Bacteria; Bacillati; Mycoplasmatota; Mollicutes; Mycoplasmatales; Mycoplasmataceae; Mycoplasma
GlycosylTransferases (GT) in 1 proteins

GTnc
  ACM0K4_02880 [XPB12570.1]